# Protein translocation > endoplasmic reticulum > co-translational insertion system > SRP (signal recognition particle) complex

Organism: Cenchrus purpureus
Source: MapMan bin assignment (PLAZA 5.0)

Protein translocation > endoplasmic reticulum > co-translational insertion system > SRP (signal recognition particle) complex > component SRP19 (1):
- GWHGAORA016288

Protein translocation > endoplasmic reticulum > co-translational insertion system > SRP (signal recognition particle) complex > component SRP72 (5):
- GWHGAORA045732
- GWHGAORA045760
- GWHGAORA030663
- GWHGAORA004329
- GWHGAORA039226

Protein translocation > endoplasmic reticulum > co-translational insertion system > SRP (signal recognition particle) complex > component SRP9 (3):
GWHGAORA016617, GWHGAORA021320, GWHGAORA056620

Protein translocation > endoplasmic reticulum > co-translational insertion system > SRP (signal recognition particle) complex > component SRP14 (4):
GWHGAORA000270, GWHGAORA021331, GWHGAORA021368, GWHGAORA063157

Protein translocation > endoplasmic reticulum > co-translational insertion system > SRP (signal recognition particle) complex > component SRP54 (9):
- GWHGAORA044984
- GWHGAORA028361
- GWHGAORA052782
- GWHGAORA038499
- GWHGAORA038488
- GWHGAORA003532
- GWHGAORA003519
- GWHGAORA031425
- GWHGAORA001338

Protein translocation > endoplasmic reticulum > co-translational insertion system > SRP (signal recognition particle) complex > component SRP68 (4):
GWHGAORA006253, GWHGAORA020054, GWHGAORA049646, GWHGAORA050541

Identifier: 23.3.1.1
Parent bin: Protein translocation > endoplasmic reticulum > co-translational insertion system
Child terms with annotated genes: Protein translocation > endoplasmic reticulum > co-translational insertion system > SRP (signal recognition particle) complex > component SRP19 (1); Protein translocation > endoplasmic reticulum > co-translational insertion system > SRP (signal recognition particle) complex > component SRP72 (5); Protein translocation > endoplasmic reticulum > co-translational insertion system > SRP (signal recognition particle) complex > component SRP9 (3); Protein translocation > endoplasmic reticulum > co-translational insertion system > SRP (signal recognition particle) complex > component SRP14 (4); Protein translocation > endoplasmic reticulum > co-translational insertion system > SRP (signal recognition particle) complex > component SRP54 (9); Protein translocation > endoplasmic reticulum > co-translational insertion system > SRP (signal recognition particle) complex > component SRP68 (4)
